One subsystem of EMBL GEMs Pseudomonas taeanensis MS 3, a genome-scale metabolic model of Pseudomonas taeanensis MS 3: 5 reactions and 3 genes.
The model file names no subsystems; reactions are grouped by the subsystem or pathway that their identifiers have in BiGG, VMH, KEGG or MetaCyc, so a group may be only a fragment of its pathway.

reaction | equation | compartment | EC | gene rule | PMID
Acetyl CoA C acyltransferase  decanoyl CoA | Acetyl-CoA + Decanoyl CoA <-> 3-Oxododecanoyl-CoA + CoA | cytosol | 2.3.1.16 | WP_025165623.1 | -
Acetyl CoA C acyltransferase  dodecanoyl CoA | Acetyl-CoA + Dodecanoyl CoA n C120CoA <-> 3-Oxotetradecanoyl-CoA + CoA | cytosol | - | WP_025165623.1 | -
Acyl CoA dehydrogenase  2 methylbutnoyl CoA | O2 + 2 2-Methylbutanoyl-CoA -> 2 H2O + 2 Trans-2-Methylbut-2-enoyl-CoA | cytosol | 1.3.99.2 | WP_025166936.1 | -
Acyl CoA dehydrogenase  decanoyl CoA | NAD+ + Decanoyl CoA <-> Trans-Dec-2-enoyl-CoA + H+ + NADH | cytosol | 1.1.1, 1.3.99.3 | WP_025166859.1 or WP_025166936.1 | -
Acyl CoA dehydrogenase  dodecanoyl CoA | NAD+ + Dodecanoyl CoA n C120CoA <-> H+ + NADH + Trans Dodec 2 enoyl CoA | cytosol | - | WP_025166859.1 or WP_025166936.1 | -

Subsystem: Lipids